L-tryptophan biosynthesis in Acinetobacter suaedae

Class: Amino-acid biosynthesis. Proteins placed by automatic annotation (unreviewed entries).

Sub-pathway: L-tryptophan from chorismate
Step 1 of 5: anthranilate synthase (EC 4.1.3.27). Genes: trpE (F2A31_14285, A0A5P1UV94)
  chorismate + L-glutamine = anthranilate + pyruvate + L-glutamate + H(+) [RHEA:21732]
Step 2 of 5: anthranilate phosphoribosyltransferase (EC 2.4.2.18). Genes: trpD (F2A31_10015, A0A5P1UV89)
  N-(5-phospho-beta-D-ribosyl)anthranilate + diphosphate = 5-phospho-alpha-D-ribose 1-diphosphate + anthranilate [RHEA:11768]
Step 3 of 5: phosphoribosylanthranilate isomerase (EC 5.3.1.24). Genes: trpF (F2A31_03015, A0A5P1UQ47)
  N-(5-phospho-beta-D-ribosyl)anthranilate = 1-(2-carboxyphenylamino)-1-deoxy-D-ribulose 5-phosphate [RHEA:21540]
Step 4 of 5: indole-3-glycerol-phosphate synthase (EC 4.1.1.48). Genes: trpC (F2A31_10020, A0A5P1UTU8)
  1-(2-carboxyphenylamino)-1-deoxy-D-ribulose 5-phosphate + H(+) = (1S,2R)-1-C-(indol-3-yl)glycerol 3-phosphate + CO2 + H2O [RHEA:23476]
Step 5 of 5: tryptophan synthase (EC 4.2.1.20). Genes: trpB (F2A31_03020, A0A5P1UPS8), trpA (F2A31_03075, A0A5P1UU93)
  (1S,2R)-1-C-(indol-3-yl)glycerol 3-phosphate + L-serine = D-glyceraldehyde 3-phosphate + L-tryptophan + H2O [RHEA:10532]
